Cell cycle organisation > mitosis and meiosis > meiotic recombination > meiotic crossover > class I interference-sensitive crossover pathway > MSH4-MSH5 Holliday junction stabilizing heterodimer > component MSH4
Brassica oleracea, MapMan bin assignment (PLAZA 5.0)

Identifier: 13.3.5.5.1.2.1
Parent bin: Cell cycle organisation > mitosis and meiosis > meiotic recombination > meiotic crossover > class I interference-sensitive crossover pathway > MSH4-MSH5 Holliday junction stabilizing heterodimer

Genes assigned to this bin (1):
- BolC8t48465H
